Organism: Cucumis sativus L.
Source: MapMan bin assignment (PLAZA 5.0)

Component (1):
CsaV3_3G047340

Component (1):
CsaV3_6G002030

Component (1):
CsaV3_7G016110

MapMan bin: Chromatin organisation > DNA methylation > RNA-independent DNA methylation > ASI1-AIPP1-EDM2 chromatin silencing regulator complex
Identifier: 12.5.2.5
Parent bin: Chromatin organisation > DNA methylation > RNA-independent DNA methylation
Child terms with annotated genes: Chromatin organisation > DNA methylation > RNA-independent DNA methylation > ASI1-AIPP1-EDM2 chromatin silencing regulator complex > component ASI1/IBM2 (1); Chromatin organisation > DNA methylation > RNA-independent DNA methylation > ASI1-AIPP1-EDM2 chromatin silencing regulator complex > component AIPP1/EDM3 (1); Chromatin organisation > DNA methylation > RNA-independent DNA methylation > ASI1-AIPP1-EDM2 chromatin silencing regulator complex > component EDM2 (1)
